Tetrahydrofolate biosynthesis in Flavisolibacter tropicus

Class: Cofactor biosynthesis. Proteins placed by automatic annotation (unreviewed entries).

Sub-pathway: 2-amino-4-hydroxy-6-hydroxymethyl-7,8-dihydropteridine diphosphate from 7,8-dihydroneopterin triphosphate
Step 3 of 4: dihydroneopterin aldolase (EC 4.1.2.25). Genes: SY85_01185 (A0A172TQH2)
  7,8-dihydroneopterin = 6-hydroxymethyl-7,8-dihydropterin + glycolaldehyde [RHEA:10540]

Sub-pathway: 5,6,7,8-tetrahydrofolate from 7,8-dihydrofolate
Step 1 of 1: dihydrofolate reductase (EC 1.5.1.3). Genes: SY85_06035 (A0A172TT10)
  (6S)-5,6,7,8-tetrahydrofolate + NADP(+) = 7,8-dihydrofolate + NADPH + H(+) [RHEA:15009]

Not placed at a step:
Other members. Genes: SY85_22115 (A0A172U082)
